Organism: Amborella trichopoda
Source: MapMan bin assignment (PLAZA 5.0)

Genes assigned to this bin (1):
- ATR0626G376

MapMan bin: Protein biosynthesis > organelle machinery > mitochondrial ribosome > small ribosomal subunit proteome > component mtRPS17
Identifier: 17.7.1.2.15
Parent bin: Protein biosynthesis > organelle machinery > mitochondrial ribosome > small ribosomal subunit proteome
